A KEGG organism pathway
Organism: Methylocapsa sp. D3K7 (Prokaryotes > Bacteria > Alphaproteobacteria > Methylocapsa)
Projected from a reference pathway through KEGG orthologs, so not all of it need apply to this organism.

[Interactions and regulation (reference wiring, genes placed by orthology)]
- QEV83_09885 [ptsH] activates QEV83_09880 [manXa] by phosphorylation.
- QEV83_09880 [manXa] is linked to D-Mannose 6-phosphate (relation type not given).
- D-Mannose is linked to QEV83_09880 [manXa] (relation type not given).
- Nitrogen is linked to ptsN/QEV83_03630 [ptsN] (relation type not given).

[Genes]
- QEV83_09885: HPr family phosphocarrier protein [K02784]
- QEV83_09880: PTS sugar transporter subunit IIA [K02793; EC 2.7.1.191]
- ptsP (QEV83_02360): phosphoenolpyruvate--protein phosphotransferase [K08484; EC 2.7.3.9]
- QEV83_03630: PTS sugar transporter subunit IIA [K02806; EC 2.7.1.-]
- ptsN (QEV83_15610): PTS IIA-like nitrogen regulatory protein PtsN [K02806; EC 2.7.1.-]

This pathway is Phosphotransferase system (PTS) - Methylocapsa sp. D3K7.
KEGG pathway medk02060
Class: Environmental Information Processing > Membrane transport
